Organism: Kluyvera cryocrescens. Proteins placed by automatic annotation (unreviewed entries).

Sub-pathway: XMP from xanthine
Step 1 of 1: xanthine phosphoribosyltransferase (EC 2.4.2.22); hypoxanthine phosphoribosyltransferase (EC 2.4.2.8). Genes: gpt (NCTC12993_00828, A0A2X3E4T6)
  XMP + diphosphate = xanthine + 5-phospho-alpha-D-ribose 1-diphosphate [RHEA:10800]
  GMP + diphosphate = guanine + 5-phospho-alpha-D-ribose 1-diphosphate [RHEA:25424]
  IMP + diphosphate = hypoxanthine + 5-phospho-alpha-D-ribose 1-diphosphate [RHEA:17973]

Pathway: XMP biosynthesis via salvage pathway (purine metabolism) in Kluyvera cryocrescens.
